Transport in Microbacterium ginsengisoli DSM 18659
Subsystem of EMBL GEMs Microbacterium ginsengisoli DSM 18659, a genome-scale metabolic model of Microbacterium ginsengisoli DSM 18659. It holds 49 reactions and 59 genes.
The model file names no subsystems; reactions are grouped by the subsystem or pathway that their identifiers have in BiGG, VMH, KEGG or MetaCyc, so a group may be only a fragment of its pathway.

- H+ [extracellular space] + 2-Phosphoglycolate [extracellular space] <=> 2-Phosphoglycolate [cytosol] + H+ [cytosol]. 2 Phosphoglycolate transport inout via proton symport, no gene assigned.
- L Arabinitol [extracellular space] <=> L Arabinitol [cytosol]. L arabinitol transport via passive diffusion, no gene assigned.
- L-Asparagine [extracellular space] + H+ [extracellular space] <=> L-Asparagine [cytosol] + H+ [cytosol]. L asparagine reversible transport via proton symport, encoded by RR49_RS00895 [WP_048809474_1].
- Beta-Alanine [extracellular space] + H+ [extracellular space] => Beta-Alanine [cytosol] + H+ [cytosol]. Beta Alanine transport in via proton symport, no gene assigned.
- ATP [cytosol] + Cadmium [cytosol] + H2O [cytosol] => ADP [cytosol] + H+ [cytosol] + Phosphate [cytosol] + Cadmium [extracellular space]. Cadmium transport out via ABC system (EC 3.6.3.46), encoded by WP_045246022.1 or WP_045246906.1.
- Cadmium [cytosol] + H+ [extracellular space] + Potassium [extracellular space] => H+ [cytosol] + Potassium [cytosol] + Cadmium [extracellular space]. Cadminum transport out via antiport, encoded by RR49_RS13205 [WP_045248537_1].
- ATP [cytosol] + H2O [cytosol] + Choline [extracellular space] => ADP [cytosol] + Choline [cytosol] + H+ [cytosol] + Phosphate [cytosol]. Choline transport via ABC system, encoded by RR49_RS13655 [WP_045248646_1] and RR49_RS13660 [WP_045248647_1] and RR49_RS13665 [WP_045248648_1] and RR49_RS13670 [WP_045248649_1].
- Citrate [extracellular space] + H+ [extracellular space] + Zinc [extracellular space] => Citrate [cytosol] + H+ [cytosol] + Zinc [cytosol]. Citrate transport in via Zn complex, no gene assigned.
- Co2+ [cytosol] <=> Co2+ [extracellular space]. Cobalt (Co+2) transport via diffusion (extracellular to cytoplasm), encoded by corA [WP_045247726_1].
- Dihydroxyacetone [extracellular space] <=> Dihydroxyacetone [cytosol]. Dihydroxyacetone transport via facilitated diffusion, no gene assigned.
- ATP [cytosol] + H2O [cytosol] + Fe2+ [extracellular space] => ADP [cytosol] + Fe2+ [cytosol] + H+ [cytosol] + Phosphate [cytosol]. Iron (II) transport via ABC system, encoded by obgE [WP_045248358_1].
- Phosphoenolpyruvate [cytosol] + D-Fructose [extracellular space] => D-Fructose 1-phosphate [cytosol] + Pyruvate [cytosol]. D-fructose transport via PEP:Pyr PTS, encoded by RR49_RS12780 [WP_045248469_1] or (ptsP [WP_045248243_1] and RR49_RS12780 [WP_045248469_1]).
- D-Fructose [periplasm] + H+ [periplasm] => D-Fructose [cytosol] + H+ [cytosol]. D-fructose transport in via proton symport (periplasm), encoded by RR49_RS13625 [WP_045248642_1].
- Fumarate [extracellular space] + H+ [extracellular space] <=> Fumarate [cytosol] + H+ [cytosol]. Fumarate reversible transport via symport, encoded by RR49_RS08140 [WP_048809033_1].
- D-Galactonate [extracellular space] + H+ [extracellular space] <=> D-Galactonate [cytosol] + H+ [cytosol]. D-galactonate transport via proton symport, reversible, encoded by RR49_RS09495 [WP_045247825_1].
- D-Gluconate [extracellular space] + H+ [extracellular space] <=> D-Gluconate [cytosol] + H+ [cytosol]. D-gluconate transport via proton symport, reversible, no gene assigned.
- D-Glucuronate [extracellular space] + H+ [extracellular space] <=> D-Glucuronate [cytosol] + H+ [cytosol]. D-glucuronate transport via proton symport, reversible, no gene assigned.
- ATP [cytosol] + H2O [cytosol] + L-Glutamine [extracellular space] => ADP [cytosol] + L-Glutamine [cytosol] + H+ [cytosol] + Phosphate [cytosol]. L-glutamine transport via ABC system (EC 3.6.3.21), encoded by RR49_RS08360 [WP_045247627_1] and RR49_RS08365 [WP_045247628_1] and RR49_RS08370 [WP_045247629_1] and RR49_RS08375 [WP_045247630_1].
- ATP [cytosol] + H2O [cytosol] + L-Glutamate [extracellular space] => ADP [cytosol] + L-Glutamate [cytosol] + H+ [cytosol] + Phosphate [cytosol]. L-glutamate transport via ABC system (EC 3.6.3.21), encoded by RR49_RS03585 [WP_045246699_1] and RR49_RS01450 [WP_048809439_1].
- Glycine betaine [extracellular space] + H+ [extracellular space] <=> Glycine betaine [cytosol] + H+ [cytosol]. Glycine betaine transport via proton symport, reversible, no gene assigned.
- Glycerol [extracellular space] => Glycerol [cytosol]. Glycerol transport via uniport (facilitated diffusion), encoded by RR49_RS07485 [WP_045247460_1].
- H+ [periplasm] + Hexadecanoate (n-C16:0) [periplasm] => H+ [cytosol] + Hexadecanoate (n-C16:0) [cytosol]. Hexadecanoate transport via proton symport, encoded by RR49_RS05370 [WP_045247045_1].
- Hg2+ [extracellular space] <=> Hg2+ [cytosol]. Mercury transport, encoded by RR49_RS01235 [WP_045246012_1].
- H+ [extracellular space] + 4-Hydroxyphenylacetate [extracellular space] <=> H+ [cytosol] + 4-Hydroxyphenylacetate [cytosol]. Ydroxyphenylacetate transport in via proton symporter, encoded by WP_045245837.1.
- ATP [cytosol] + H2O [cytosol] + Potassium [extracellular space] => ADP [cytosol] + H+ [cytosol] + Potassium [cytosol] + Phosphate [cytosol]. Potassium ABC transporter (EC 3.6.3.12), encoded by kdpC [WP_045247972_1] and kdpB [WP_045247973_1] and kdpA [WP_045247974_1].
- Potassium [extracellular space] => Potassium [cytosol]. Potassium transport via uniport (facilitated diffusion), encoded by RR49_RS13330 [WP_045248594_1].
- H+ [extracellular space] + L-Malate [extracellular space] <=> H+ [cytosol] + L-Malate [cytosol]. L malate reversible transport via proton symport, encoded by RR49_RS08140 [WP_048809033_1].
- ATP [cytosol] + H2O [cytosol] + Maltoheptaose [extracellular space] => ADP [cytosol] + H+ [cytosol] + Maltoheptaose [cytosol] + Phosphate [cytosol]. MALTHPabc, no gene assigned.
- ATP [cytosol] + H2O [cytosol] + L-Methionine [extracellular space] => ADP [cytosol] + H+ [cytosol] + L-Methionine [cytosol] + Phosphate [cytosol]. L-methionine transport via ABC system, encoded by RR49_RS02145 [WP_045246285_1] and RR49_RS11210 [WP_045248159_1] and RR49_RS11220 [WP_048808952_1].
- Magnesium [extracellular space] => Magnesium [cytosol]. Magnesium transport in/out via permease (no H+), encoded by RR49_RS04565 [WP_045246883_1] or RR49_RS05020 [WP_045246970_1] or corA [WP_045247726_1].
- H+ [extracellular space] + Mn2+ [extracellular space] => H+ [cytosol] + Mn2+ [cytosol]. Manganese transport in via proton symport, encoded by RR49_RS02375 [WP_045246369_1] or RR49_RS04570 [WP_045246884_1].
- Sodium [cytosol] + 2 H+ [extracellular space] => 2 H+ [cytosol] + Sodium [extracellular space]. Sodium proton antiporter (H:NA is 2), encoded by RR49_RS07880 [WP_045247520_1] or WP_045248665.1.
- ATP [cytosol] + H2O [cytosol] + Nickel [extracellular space] => ADP [cytosol] + H+ [cytosol] + Nickel [cytosol] + Phosphate [cytosol]. Nickel transport via ABC system (EC 3.6.3.24), encoded by nicT [WP_045248119_1].
- H+ [periplasm] + Undecaprenyl diphosphate galactose-rhamnose-mannose-abequose-acetyl [cytosol] => H+ [cytosol] + Undecaprenyl diphosphate galactose-rhamnose-mannose-abequose-acetyl [periplasm]. O-antigen unit (O5) translocase, no gene assigned.
- Undecaprenyl diphosphate galactose-rhamnose-mannose-abequose-acetyl [periplasm] => Undecaprenyl diphosphate galactose-rhamnose-mannose-abequose-acetyl [extracellular space]. O-antigen unit (O5) translocase, no gene assigned.
- ATP [cytosol] + H2O [cytosol] + Phosphate [extracellular space] => ADP [cytosol] + H+ [cytosol] + 2 Phosphate [cytosol]. Phosphate transport via ABC system (EC 3.6.3.27), encoded by pstB [WP_045246769_1].
- ATP [cytosol] + H2O [cytosol] + L-Proline [extracellular space] => ADP [cytosol] + H+ [cytosol] + Phosphate [cytosol] + L-Proline [cytosol]. L-proline transport via ABC system, encoded by RR49_RS13655 [WP_045248646_1] and RR49_RS13660 [WP_045248647_1] and RR49_RS13665 [WP_045248648_1] and RR49_RS13670 [WP_045248649_1].
- ATP [cytosol] + H2O [cytosol] + Putrescine [extracellular space] => ADP [cytosol] + H+ [cytosol] + Phosphate [cytosol] + Putrescine [cytosol]. Putrescine transport via ABC system (EC 3.6.3.31), encoded by RR49_RS11815 [WP_045248284_1] and RR49_RS11820 [WP_045248285_1] and RR49_RS11825 [WP_045248286_1] and WP_084603906.1.
- Putrescine [cytosol] + Agmatine [periplasm] <=> Agmatine [cytosol] + Putrescine [periplasm]. Agmatine/putrescine antiporter (periplasm), no gene assigned.
- ATP [cytosol] + H2O [cytosol] + L-Serine [periplasm] => ADP [cytosol] + H+ [cytosol] + Phosphate [cytosol] + L-Serine [cytosol]. L-serine transport via ABC system (periplasm), encoded by RR49_RS03165 [WP_045246615_1] and RR49_RS03185 [WP_045246619_1] and RR49_RS03190 [WP_045246620_1] and RR49_RS03195 [WP_045246621_1] and WP_045246622.1.
- H+ [extracellular space] + Shikimate [extracellular space] <=> H+ [cytosol] + Shikimate [cytosol]. SKMt2, encoded by RR49_RS11390 [WP_045248218_1].
- ATP [cytosol] + H2O [cytosol] + Spermidine [extracellular space] => ADP [cytosol] + H+ [cytosol] + Phosphate [cytosol] + Spermidine [cytosol]. Spermidine transport via ABC system (EC 3.6.3.31), encoded by RR49_RS11815 [WP_045248284_1] and RR49_RS11820 [WP_045248285_1] and RR49_RS11825 [WP_045248286_1] and WP_084603906.1.
- Succinate [cytosol] + L-tartrate [extracellular space] <=> L-tartrate [cytosol] + Succinate [extracellular space]. Tartrate/succinate antiporter, encoded by WP_045245837.1.
- ATP [cytosol] + H2O [cytosol] + Taurine [extracellular space] => ADP [cytosol] + H+ [cytosol] + Phosphate [cytosol] + Taurine [cytosol]. Taurine transport via ABC system (EC 3.6.3.36), no gene assigned.
- H+ [extracellular space] + Thymine [extracellular space] <=> H+ [cytosol] + Thymine [cytosol]. Thymine transport inout via proton symport, no gene assigned.
- ATP [cytosol] + H2O [cytosol] + D-Xylose [extracellular space] => ADP [cytosol] + H+ [cytosol] + Phosphate [cytosol] + D-Xylose [cytosol]. D-xylose transport via ABC system, encoded by (rhaS [WP_045246458_1] and RR49_RS09315 [WP_045247799_1] and RR49_RS11485 [WP_045248235_1]) or (RR49_RS11485 [WP_045248235_1] and RR49_RS09205 [WP_048809004_1] and RR49_RS09215 [WP_048809006_1]).
- H+ [extracellular space] + D-Xylose [extracellular space] => H+ [cytosol] + D-Xylose [cytosol]. D-xylose transport in via proton symport, encoded by WP_084603835.1.
- ATP [cytosol] + H2O [cytosol] + Cu2+ [extracellular space] => ADP [cytosol] + Cu2+ [cytosol] + H+ [cytosol] + Phosphate [cytosol]. Copper transport via ABC system (EC 3.6.3.4), encoded by WP_084603794.1.
- ATP [cytosol] + Cu2+ [cytosol] + H2O [cytosol] => ADP [cytosol] + H+ [cytosol] + Phosphate [cytosol] + Cu2+ [extracellular space]. Copper export via ATPase (EC 3.6.3.4), encoded by RR49_RS05575 [WP_045247078_1] or WP_084603751.1 or WP_084603794.1.

Genes: RR49_RS00895, WP_045246022.1, WP_045246906.1, RR49_RS13205, RR49_RS13655, RR49_RS13660, RR49_RS13665, RR49_RS13670, corA, WP_084603794.1, RR49_RS05575, WP_084603751.1, obgE, RR49_RS12780, ptsP, RR49_RS13625, RR49_RS08140, RR49_RS09495, RR49_RS08360, RR49_RS08365, RR49_RS08370, RR49_RS08375, RR49_RS03585, RR49_RS01450, RR49_RS07485, RR49_RS05370, RR49_RS01235, WP_045245837.1, kdpC, kdpB, kdpA, RR49_RS13330, RR49_RS02145, RR49_RS11210, RR49_RS11220, RR49_RS04565, RR49_RS05020, RR49_RS02375, RR49_RS04570, RR49_RS07880, WP_045248665.1, nicT, pstB, RR49_RS11815, RR49_RS11820, RR49_RS11825, WP_084603906.1, RR49_RS03165, RR49_RS03185, RR49_RS03190, RR49_RS03195, WP_045246622.1, RR49_RS11390, rhaS, RR49_RS09315, RR49_RS11485, RR49_RS09205, RR49_RS09215, WP_084603835.1